Organism: Sulfurovum indicum. Proteins placed by automatic annotation (unreviewed entries).

Member: demethylmenaquinone methyltransferase (EC 2.1.1.163). Genes: ubiE (IMZ28_02225, A0A7M1S569)
  a 2-demethylmenaquinol + S-adenosyl-L-methionine = a menaquinol + S-adenosyl-L-homocysteine + H(+) [RHEA:42640]

Pathway: ubiquinone biosynthesis (cofactor biosynthesis) in Sulfurovum indicum.
